Pathway: Pyrimidine metabolism - Rickettsiales endosymbiont of Stachyamoeba lipophora
KEGG pathway ren00240
Organism: Rickettsiales endosymbiont of Stachyamoeba lipophora (Prokaryotes > Bacteria > Alphaproteobacteria > unclassified Rickettsiales)
Genes are placed on KEGG's reference pathway by orthology. The organism may not use every step.
Class: Metabolism > Nucleotide metabolism

Pyrimidine deoxyribonucleotide biosynthesis, UDP => dTTP (module M00938, complete in this genome)
1) UDP => dUDP. dUDP + Thioredoxin disulfide + H2O <=> Thioredoxin + UDP (R02018, EC 1.17.4.1). Catalysed by ribonucleoside-diphosphate reductase alpha chain: EF513_06275; ribonucleoside-diphosphate reductase beta chain: EF513_06280.
2) dUDP <=> dUTP. ATP + dUDP <=> ADP + dUTP (R02331, EC 2.7.4.6). Catalysed by nucleoside-diphosphate kinase: EF513_04475.
3) dUTP => dUMP. dUTP + H2O <=> dUMP + Diphosphate (R02100, EC 3.6.1.23). Catalysed by dUTP diphosphatase: EF513_02480.
4) dUMP => dTMP. 5,10-Methylenetetrahydrofolate + dUMP + NADPH + H+ <=> Tetrahydrofolate + dTMP + NADP+ (R06613, EC 2.1.1.148). Catalysed by thymidylate synthase (FAD): EF513_05665.
5) dTMP => dTDP. ATP + dTMP <=> ADP + dTDP (R02094, EC 2.7.4.9). Catalysed by dTMP kinase: tmk (EF513_03215).
6) dTDP <=> dTTP. ATP + dTDP <=> ADP + dTTP (R02093, EC 2.7.4.6). Catalysed by nucleoside-diphosphate kinase: EF513_04475.

Pyrimidine ribonucleotide biosynthesis, UMP => UDP/UTP,CDP/CTP (module M00052, complete in this genome)
1) UMP <=> UDP. ATP + UMP <=> ADP + UDP (R00158, EC 2.7.4.22). Catalysed by uridylate kinase: EF513_00670.
2) UDP <=> UTP. ATP + UDP <=> ADP + UTP (R00156, EC 2.7.4.6). Catalysed by nucleoside-diphosphate kinase: EF513_04475.
3) UTP => CTP. ATP + UTP + Ammonia <=> ADP + Orthophosphate + CTP (R00571, EC 6.3.4.2). Catalysed by CTP synthase: EF513_02755. Alternatively: ATP + UTP + L-Glutamine + H2O <=> ADP + Orthophosphate + CTP + L-Glutamate (R00573, EC 6.3.4.2). Catalysed by CTP synthase: EF513_02755.
4) CTP <=> CDP. ATP + CDP <=> ADP + CTP (R00570, EC 2.7.4.6). Catalysed by nucleoside-diphosphate kinase: EF513_04475.

Deoxyribonucleotide biosynthesis, ADP/GDP/CDP/UDP => dATP/dGTP/dCTP/dUTP (module M00053, complete in this genome)
1) ADP => dADP. dADP + Thioredoxin disulfide + H2O <=> Thioredoxin + ADP (R02017, EC 1.17.4.1). Catalysed by ribonucleoside-diphosphate reductase alpha chain: EF513_06275; ribonucleoside-diphosphate reductase beta chain: EF513_06280.
2) dADP => dATP. ATP + dADP <=> ADP + dATP (R01137, EC 2.7.4.6). Catalysed by nucleoside-diphosphate kinase: EF513_04475.
3) New starting compound: GDP => dGDP. dGDP + Thioredoxin disulfide + H2O <=> GDP + Thioredoxin (R02019, EC 1.17.4.1). Catalysed by ribonucleoside-diphosphate reductase alpha chain: EF513_06275; ribonucleoside-diphosphate reductase beta chain: EF513_06280.
4) dGDP => dGTP. ATP + dGDP <=> ADP + dGTP (R01857, EC 2.7.4.6). Catalysed by nucleoside-diphosphate kinase: EF513_04475.
5) New starting compound: CDP => dCDP. dCDP + Thioredoxin disulfide + H2O <=> Thioredoxin + CDP (R02024, EC 1.17.4.1). Catalysed by ribonucleoside-diphosphate reductase alpha chain: EF513_06275; ribonucleoside-diphosphate reductase beta chain: EF513_06280.
6) dCDP <=> dCTP. ATP + dCDP <=> ADP + dCTP (R02326, EC 2.7.4.6). Catalysed by nucleoside-diphosphate kinase: EF513_04475.
7) New starting compound: UDP => dUDP. Reaction R02018 (EF513_06275, EF513_06280), as in step 1 of module M00938.
8) dUDP <=> dUTP. Reaction R02331 (EF513_04475), as in step 2 of module M00938.

De novo pyrimidine biosynthesis, glutamine (+ PRPP) => UMP (module M00051, partly present)
1) L-Glutamine => Carbamoyl phosphate. 2 ATP + L-Glutamine + HCO3- + H2O <=> 2 ADP + Orthophosphate + L-Glutamate + Carbamoyl phosphate (R00575, EC 6.3.5.5). Catalysed by carbamoyl-phosphate synthase large subunit: EF513_07070; carbamoyl-phosphate synthase small subunit: EF513_07075.
2) Carbamoyl phosphate => N-Carbamoyl-L-aspartate. Carbamoyl phosphate + L-Aspartate <=> Orthophosphate + N-Carbamoyl-L-aspartate (R01397, EC 2.1.3.2). Catalysed by aspartate carbamoyltransferase catalytic subunit: EF513_01005.
3) N-Carbamoyl-L-aspartate <=> (S)-Dihydroorotate. (S)-Dihydroorotate + H2O <=> N-Carbamoyl-L-aspartate (R01993, EC 3.5.2.3). Catalysed by dihydroorotase: EF513_01010.
4) (S)-Dihydroorotate <=> Orotate. (S)-Dihydroorotate + Quinone <=> Orotate + Hydroquinone (R01868, EC 1.3.5.2). Catalysed by dihydroorotate dehydrogenase: EF513_07110.
5) Orotate + 5-Phospho-alpha-D-ribose 1-diphosphate <=> Orotidine 5'-phosphate. Orotidine 5'-phosphate + Diphosphate <=> Orotate + 5-Phospho-alpha-D-ribose 1-diphosphate (R01870, EC 2.4.2.10). Catalysed by orotate phosphoribosyltransferase: EF513_07180.
6) Orotidine 5'-phosphate => UMP. Orotidine 5'-phosphate <=> UMP + CO2 (R00965, EC 4.1.1.23). Catalysed by orotidine-5'-phosphate decarboxylase: EF513_01015.

Further reactions
- UMP => Uridine. UMP + H2O <=> Uridine + Orthophosphate (R00963, EC 3.1.3.5). Catalysed by 5'/3'-nucleotidase: surE (EF513_02280).
- dUMP => dUDP. ATP + dUMP <=> ADP + dUDP (R02098, EC 2.7.4.9). Catalysed by dTMP kinase: tmk.
- dUMP => Deoxyuridine. dUMP + H2O <=> Deoxyuridine + Orthophosphate (R02102, EC 3.1.3.5). Catalysed by 5'/3'-nucleotidase: surE.
- dTMP => Thymidine. dTMP + H2O <=> Thymidine + Orthophosphate (R01569, EC 3.1.3.5). Catalysed by 5'/3'-nucleotidase: surE.
- CMP => Cytidine. CMP + H2O <=> Cytidine + Orthophosphate (R00511, EC 3.1.3.5). Catalysed by 5'/3'-nucleotidase: surE.
- CMP <=> CDP. ATP + CMP <=> ADP + CDP (R00512, EC 2.7.4.25). Catalysed by CMP/dCMP kinase: EF513_04635.
- dCMP => Deoxycytidine. dCMP + H2O <=> Deoxycytidine + Orthophosphate (R01664, EC 3.1.3.5). Catalysed by 5'/3'-nucleotidase: surE.
- dCMP <=> dCDP. ATP + dCMP <=> ADP + dCDP (R01665, EC 2.7.4.25). Catalysed by CMP/dCMP kinase: EF513_04635.
- 2'-Deoxy-5-hydroxymethylcytidine-5'-diphosphate => 2'-Deoxy-5-hydroxymethylcytidine-5'-triphosphate. 2'-Deoxy-5-hydroxymethylcytidine-5'-diphosphate + ATP <=> 2'-Deoxy-5-hydroxymethylcytidine-5'-triphosphate + ADP (R00139, EC 2.7.4.6). Catalysed by nucleoside-diphosphate kinase: EF513_04475.
- dCTP => dUTP. dCTP + H2O <=> dUTP + Ammonia (R02325, EC 3.5.4.13). Catalysed by dCTP deaminase: EF513_01600.
- 3'-UMP => Uridine. 3'-UMP + H2O <=> Uridine + Orthophosphate (R01877, EC 3.1.3.6). Catalysed by 5'/3'-nucleotidase: surE.
- 3'-CMP => Cytidine. 3'-CMP + H2O <=> Cytidine + Orthophosphate (R02370, EC 3.1.3.6). Catalysed by 5'/3'-nucleotidase: surE.

Modules complete in this genome
- Pyrimidine ribonucleotide biosynthesis, UMP => UDP/UTP,CDP/CTP (M00052)
- Deoxyribonucleotide biosynthesis, ADP/GDP/CDP/UDP => dATP/dGTP/dCTP/dUTP (M00053)
- Pyrimidine deoxyribonucleotide biosynthesis, UDP => dTTP (M00938)
